# Protein biosynthesis > organelle machinery > mitochondrial ribosome > large ribosomal subunit proteome > component mtRPL30

Organism: Calamus simplicifolius
Source: MapMan bin assignment (PLAZA 5.0)

Genes assigned to this bin (1):
- CALSI_Maker00002789

Identifier: 17.7.1.1.27
Parent bin: Protein biosynthesis > organelle machinery > mitochondrial ribosome > large ribosomal subunit proteome
